A KEGG organism pathway
Organism: Bathymodiolus thermophilus thioautotrophic gill symbiont (Prokaryotes > Bacteria > other Gammaproteobacteria > unclassified Gammaproteobacteria)
Derived from the reference map by orthology, which does not show that the pathway is active here.

[Genes]
- MS2017_0936: Ribonuclease 3 [K03685; EC 3.1.26.3]
- MS2017_1970: Oligoribonuclease [K13288; EC 3.1.-.-]

This pathway is Ribosome biogenesis in eukaryotes - Bathymodiolus thermophilus thioautotrophic gill symbiont.
KEGG pathway bthg03008
Class: Genetic Information Processing > Translation
